Organism: Trichinella murrelli. Proteins placed by automatic annotation (unreviewed entries).

Sub-pathway: D-glyceraldehyde 3-phosphate and acetaldehyde from 2-deoxy-alpha-D-ribose 1-phosphate
Step 2 of 2: deoxyribose-phosphate aldolase (EC 4.1.2.4). Genes: Dera (T05_13253, A0A0V0U4I2)
  2-deoxy-D-ribose 5-phosphate = D-glyceraldehyde 3-phosphate + acetaldehyde [RHEA:12821]

Pathway: 2-deoxy-D-ribose 1-phosphate degradation (carbohydrate degradation) in Trichinella murrelli.
